Lipoprotein biosynthesis (signal peptide cleavage) in Niastella caeni

Class: Protein modification. Proteins placed by automatic annotation (unreviewed entries).

Other members. Genes: lspA (FAM09_20505, A0A4S8HPJ9)
